Organism: Oryza alta
Source: MapMan bin assignment (PLAZA 5.0)

Genes assigned to this bin (5):
GWHGAZTO007025 GWHGAZTO034624 GWHGAZTO048803 GWHGAZTO059355 GWHGAZTO083525

MapMan bin: Cell cycle organisation > cell cycle control > cyclin-dependent regulation > cyclin-dependent protein kinase complex > catalytic component CDKC
Identifier: 13.1.1.2.3
Parent bin: Cell cycle organisation > cell cycle control > cyclin-dependent regulation > cyclin-dependent protein kinase complex
